EMBL GEMs Helicobacter mustelae 12198: Nitrogen metabolism
Organism: Helicobacter mustelae 12198
4 reactions and 3 genes.
The model file names no subsystems; reactions are grouped by the subsystem or pathway that their identifiers have in BiGG, VMH, KEGG or MetaCyc, so a group may be only a fragment of its pathway.

1. Agmatine deaminase, EC 3.5.3.12
   Agmatine + H2O → H+ + Ammonium + N-Carbamoylputrescine  (cytosol)
   Genes: WP_013023103.1

2. N-carbamoylputrescine amidohydrolase
   2 H+ + 2 H2O + N-Carbamoylputrescine → Bicarbonate + Ammonium + Putrescine  (cytosol)
   Genes: WP_013022946.1

3. Nitrite Reductase (Ubiquinole-8, periplasm)
   3 Ubiquinol-8 [cytosol] + 2 H+ [periplasm] + Nitrite [periplasm] → 3 Ubiquinone-8 [cytosol] + 2 H2O [periplasm] + Ammonium [periplasm]

4. Nitrite reductase (cytochrome) periplasmic
   8 H+ + Nitrite + 6 Periplasmic cytochromes c type - reduced → 2 H2O + Ammonium + 6 Periplasmic cytochromes c type oxidized  (periplasm)
   Genes: WP_013023215.1

Genes: WP_013023103.1, WP_013022946.1, WP_013023215.1